Lipid metabolism > sphingolipid biosynthesis > serine C-palmitoyltransferase complex > small regulatory subunit ssSPT
Amborella trichopoda, MapMan bin assignment (PLAZA 5.0)

Identifier: 5.4.1.3
Parent bin: Lipid metabolism > sphingolipid biosynthesis > serine C-palmitoyltransferase complex

Genes assigned to this bin (1):
- ATR0733G176
